superpathway of rosmarinic acid biosynthesis

Organism: Boechera stricta
Source: BstrictaCyc enzyme list, placed on PMN pathways by enzyme name (computationally predicted pathway/genome database)

Identifier: PWY-5071
Pathway class: Cinnamate Biosynthesis
Sub-pathways: rosmarinic acid biosynthesis I
Linked pathways: L-tyrosine -> L-tyrosine biosynthesis II
Expected taxonomic range: Tracheophyta
Expected taxonomic range: Tracheophyta
References: PMID 12482446, 12721853, 11943155, 5484678, 15284489, 16133208, 7948897

Summary (from the reference record of this pathway):
General background: This superpathway illustrates the metabolic steps of the rosmarinic acid biosynthesis. Rosmarinic acid (RA) is an ester of caffeic acid and 3,4-dihydrophenyllactic acid and is widely spread in species of the Lamiaceae and Boraginaceae [PMID 12482446] but also occurs in lower plants such as ferns and hornworts [PMID 12721853]. Beside rosmarinic acid its 3'-O-β-glucoside (rosmarinic acid 3'-O-β-glucoside) has been identified in the hornwort Anthoceros agrestis [PMID 16133208] accumulating up to 1% of the cell dry weight. Other rosmarinic acid derivatives of biological importance are lithospermic acid, a conjugate of rosmarinic acid and caffeic acid, and lithospermic acid B a dimer of rosmarinic acid [PMID 12482446]. The biosynthesis of rosmarinic acid has been extensively studied for two reasons. Rosmarinic acid has been shown to be a useful compound with regard to medicine virtue and as food additive. In addition, RA is considered as a preformed, constitutively accumulated compound involved in the defense against microbes. The other reason was the challenge to unravel the interesting biosynthesis consisting of two parallel biosynthetic pathways that have to be regulated in a coordinated manner [PMID 11943155]. About the pathway: RA biosynthesis has been first investigated in Mentha arvense and Mentha piperita [PMID 5484678] confirming the involvement of two parallel pathways for the making of rosmarinic acid. The metabolic origin for the formation of the two crucial compounds coumaroyl-CoA and 4-hydroxyphenyllactate was identified as L-phenylalanine and L-tyrosine, respectively. The most experimental support for the RA biosynthesis has been obtained from species of the Lamiaceae family (Coleus blumei, Anchusa officinalis) elucidating the detailed enzymatic steps resulting in the formation of RA (rosmarinic acid biosynthesis I) [PMID 12482446]. Coumaroyl-CoA is one of the essential components being used for the assembly of rosmarinic acid. It is derived from L-phenylalanine in three well characterized enzymatic steps in plants catalyzed by L-phenylalanine-ammonia-lyase (PAL), cinnamic acid 4-hydroxylase (C4H) and 4-coumaric acid-CoA ligase (4CL) (compare phenylpropanoid biosynthesis, initial reactions). The other metabolic branch contributing to the biosynthesis of RA originates from L-tyrosine resulting in the formation of 4-hydroxyphenyllactate (4HPL). The two moieties of the parallel pathways are connected by rosmarinic acid synthase (RAS) catalyzing a transesterification reaction. The RAS accepted caffeoyl-CoA and 3,4-dihydroxyphenyllactic acid (DHPL) resulting in the formation of rosmarinic acid. It should be noted that only the R(+)-stereoisomer of 3,4-dihydroxyphenyllactic acid is accepted by the RAS. On the other side 4-coumaroyl-CoA and either DHPL or its monohydroxylated isomer, 4-hydroxyphenyllactic acid (pHPL) was converted to their corresponding coumaroyl-hydroxyphenyllactates. The enzymatic capability of RAS and the precedent enzyme hydroxypuruvate reductase [PMID 15284489] to accept different substrates (mono- or dihydroxylated forms of phenyllactates/phenylacetates) prompted the proposition for a potential second biosynthetic route for RA (rosmarinic acid biosynthesis II). The enzyme catalyzing the entry step into this potential pathway is tyrosine hydroxylase (EC 1.14.16.2) and has been purified from Portulaca grandiflora. The formation of L-3,4-dihydroxyphenylalanine (DOPA) can also be accomplished by the action of polyphenol oxidases (EC 1.10.3.1) (e.g. [PMID 7948897]). It is not known precisely at what stage or order in the rosmarinic acid biosynthesis the two hydroxygroups in the 3- and 3'-position of the phenolic rings of 4-coumaroyl-4'-hydroxyphenyllactate are introduced. These two last steps are catalyzed by two separate cytochrome P450 dependent monooxygenases introducing hydroxyl groups to the 3- and 3'-position of 4-coumaroyl-4'-hydroxyphenyllactate [PMID 11943155]. Whereas the 3-hydroxylation of this hydroxycinnamic acid ester has been established the 3'-hydroxylation has yet to be fully characterized.

Reactions in order:
[rosmarinic acid biosynthesis II]
1. 5,6,7,8-tetrahydrobiopterin + L-tyrosine + dioxygen => L-dopa + 4a-hydroxy-L-erythro-5,6,7,8-tetrahydrobiopterin (EC 1.14.16.2; TYROSINE-3-MONOOXYGENASE-RXN)
2. L-dopa + 2-oxoglutarate <=> 3-(3,4-dihydroxyphenyl)pyruvate + L-glutamate (EC 2.6.1.49; 2.6.1.49-RXN)
3. 3-(3,4-dihydroxyphenyl)pyruvate + NAD(P)H + H+ => (R)-3-(3,4-dihydroxyphenyl)lactate + NAD(P)+ (EC 1.1.1.237; RXN-7632)
4. (R)-3-(3,4-dihydroxyphenyl)lactate + (E)-caffeoyl-CoA => rosmarinate + coenzyme A (EC 2.3.1.140; RXN-7633)
[rosmarinic acid biosynthesis I]
5. L-phenylalanine => trans-cinnamate + ammonium (EC 4.3.1.25, 4.3.1.24; PHENYLALANINE-AMMONIA-LYASE-RXN)
   enzyme: phenylalanine ammonia-lyase, encoded by Bostr.2983s0065, Bostr.22252s0030, Bostr.16346s0001, Bostr.23794s0386, Bostr.9764s0001
6. H+ + trans-cinnamate + dioxygen + NADPH => H2O + NADP+ + 4-coumarate (EC 1.14.13.11; TRANS-CINNAMATE-4-MONOOXYGENASE-RXN)
   enzyme: cinnamate 4-hydroxylase, encoded by Bostr.24513s0188
7. 4-coumarate + coenzyme A + ATP => (E)-4-coumaroyl-CoA + AMP + diphosphate (EC 6.2.1.12; 4-COUMARATE--COA-LIGASE-RXN)
   enzyme: 4-coumarate--CoA ligase, encoded by Bostr.19424s0531, Bostr.19424s0532, Bostr.2983s0056, Bostr.26675s0031, Bostr.26959s0437
8. (R+)-3-(4-hydroxyphenyl)lactate + (E)-4-coumaroyl-CoA => 4-coumaroyl-4'-hydroxyphenyllactate + coenzyme A (EC 2.3.1.-; RXN-7626)
   no enzyme is linked to this step in the database
9. 4-coumaroyl-4'-hydroxyphenyllactate + a reduced [NADPH-hemoprotein reductase] + dioxygen => 4-coumaroyl-3',4'-dihydroxyphenyllactate + an oxidized [NADPH-hemoprotein reductase] + H2O (EC 1.14.14.-; RXN-7630)
   no enzyme is linked to this step in the database
10. 4-coumaroyl-3',4'-dihydroxyphenyllactate + a reduced [NADPH-hemoprotein reductase] + dioxygen => rosmarinate + an oxidized [NADPH-hemoprotein reductase] + H2O (EC 1.14.14.-; RXN-7631)
   no enzyme is linked to this step in the database
11. 4-coumaroyl-4'-hydroxyphenyllactate + a reduced [NADPH-hemoprotein reductase] + dioxygen => caffeoyl-4'-hydroxyphenyllactate + an oxidized [NADPH-hemoprotein reductase] + H2O (EC 1.14.14.-; RXN-7628)
   no enzyme is linked to this step in the database
   follows step 8
12. caffeoyl-4'-hydroxyphenyllactate + a reduced [NADPH-hemoprotein reductase] + dioxygen => rosmarinate + an oxidized [NADPH-hemoprotein reductase] + H2O (EC 1.14.14.-; RXN-7629)
   no enzyme is linked to this step in the database
13. L-tyrosine + 2-oxoglutarate <=> 3-(4-hydroxyphenyl)pyruvate + L-glutamate (EC 2.6.1.1, 2.6.1.57, 2.6.1.5, 2.6.1.27; TYROSINE-AMINOTRANSFERASE-RXN)
   enzyme: tyrosine aminotransferase, encoded by Bostr.10273s0300, Bostr.15774s0308, Bostr.29044s0019, Bostr.26833s0879, Bostr.20129s0479
14. 3-(4-hydroxyphenyl)pyruvate + NAD(P)H + H+ => (R+)-3-(4-hydroxyphenyl)lactate + NAD(P)+ (EC 1.1.1.237; 1.1.1.222-RXN)
   no enzyme is linked to this step in the database

Genes (16): Bostr.2983s0065, Bostr.22252s0030, Bostr.16346s0001, Bostr.23794s0386, Bostr.9764s0001, Bostr.24513s0188, Bostr.19424s0531, Bostr.19424s0532, Bostr.2983s0056, Bostr.26675s0031, Bostr.26959s0437, Bostr.10273s0300, Bostr.15774s0308, Bostr.29044s0019, Bostr.26833s0879, Bostr.20129s0479
